Organism: Photobacterium malacitanum. Proteins placed by automatic annotation (unreviewed entries).

Sub-pathway: pyridoxine 5'-phosphate from D-erythrose 4-phosphate
Step 1 of 5: erythrose-4-phosphate dehydrogenase (EC 1.2.1.72). Genes: epd (PMAL9190_02507, A0A1Y6MJG7)
  D-erythrose 4-phosphate + NAD(+) + H2O = 4-phospho-D-erythronate + NADH + 2 H(+) [RHEA:12056]
Step 2 of 5: 4-phosphoerythronate dehydrogenase (EC 1.1.1.290). Genes: pdxB (PMAL9190_02008, A0A1Y6MIA6)
  4-phospho-D-erythronate + NAD(+) = (R)-3-hydroxy-2-oxo-4-phosphooxybutanoate + NADH + H(+) [RHEA:18829]
Step 3 of 5: phosphoserine transaminase (EC 2.6.1.52). Genes: serC (PMAL9190_00652, A0A1Y6MBR7)
  4-(phosphooxy)-L-threonine + 2-oxoglutarate = (R)-3-hydroxy-2-oxo-4-phosphooxybutanoate + L-glutamate [RHEA:16573]
  O-phospho-L-serine + 2-oxoglutarate = 3-phosphooxypyruvate + L-glutamate [RHEA:14329]
Step 4 of 5: 4-hydroxythreonine-4-phosphate dehydrogenase (EC 1.1.1.262). Genes: pdxA1 (PMAL9190_03071, A0A1Y6MLU3)
  4-(phosphooxy)-L-threonine + NAD(+) = 3-amino-2-oxopropyl phosphate + CO2 + NADH [RHEA:32275]
Step 5 of 5: pyridoxine 5'-phosphate synthase (EC 2.6.99.2). Genes: pdxJ (PMAL9190_02475, A0A1Y6MN49)
  3-amino-2-oxopropyl phosphate + 1-deoxy-D-xylulose 5-phosphate = pyridoxine 5'-phosphate + phosphate + 2 H2O + H(+) [RHEA:15265]

Pathway: pyridoxine 5'-phosphate biosynthesis (cofactor biosynthesis) in Photobacterium malacitanum.
